Organism: Oryza sativa ssp. japonica
Source: MapMan bin assignment (PLAZA 5.0)

Factor (1):
LOC4350622

Factor (1):
LOC4349151

Factor (1):
LOC4324472

Factor (1):
LOC4337227

MapMan bin: Photosynthesis > photophosphorylation > cytochrome b6/f complex > assembly > CCB cytochrome b6 maturation system (system IV)
Identifier: 1.1.2.9.1
Parent bin: Photosynthesis > photophosphorylation > cytochrome b6/f complex > assembly
Child terms with annotated genes: Photosynthesis > photophosphorylation > cytochrome b6/f complex > assembly > CCB cytochrome b6 maturation system (system IV) > assembly factor (CCB1) (1); Photosynthesis > photophosphorylation > cytochrome b6/f complex > assembly > CCB cytochrome b6 maturation system (system IV) > assembly factor (CCB2) (1); Photosynthesis > photophosphorylation > cytochrome b6/f complex > assembly > CCB cytochrome b6 maturation system (system IV) > assembly factor (CCB3) (1); Photosynthesis > photophosphorylation > cytochrome b6/f complex > assembly > CCB cytochrome b6 maturation system (system IV) > assembly factor (CCB4) (1)
